Organism: Hordeum vulgare subsp. vulgare
Source: BarleyCyc enzyme list, placed on PMN pathways by enzyme name (computationally predicted pathway/genome database)

Reaction steps:
1. starch + n ATP + n H2O => a 6-phosphogluco-amylopectin + n AMP + n phosphate (EC 2.7.9.4)
   no enzyme is linked to this step in the database
2. a 6-phosphogluco-amylopectin + n ATP + n H2O => a 6-phosphogluco-3-phosphogluco-amylopectin + n AMP + n phosphate (EC 2.7.9.5)
   enzyme: 6-phosphoglucan starch, water dikinase, encoded by HORVU.MOREX.r3.7HG0640580
3. a 6-phosphogluco-3-phosphogluco-amylopectin + n H2O => an exposed unphosphorylated, unbranched malto-oligosaccharide tail on amylopectin + n phosphate (EC 3.1.3)
   enzyme: 6-phosophogluco-3-phosphogluco-starch phosphatase, encoded by HORVU.MOREX.r3.1HG0093880
4. a 6-phosphogluco-amylopectin + n H2O => an exposed unphosphorylated, unbranched malto-oligosaccharide tail on amylopectin + n phosphate (EC 3.1.3)
   enzyme: 6-phosophogluco-starch phosphatase, encoded by HORVU.MOREX.r3.1HG0093880
   follows step 1
5. an exposed unphosphorylated, unbranched malto-oligosaccharide tail on amylopectin + n H2O => maltose + an exposed unphosphorylated, (α-1,6)-branched malto-oligosaccharide tail on amylopectin (EC 3.2.1.2)
   no enzyme is linked to this step in the database
   follows step 3
6. an exposed unphosphorylated, (α-1,6)-branched malto-oligosaccharide tail on amylopectin + n H2O => amylopectin + n linear malto-oligosaccharide (EC 3.2.1.68)
   no enzyme is linked to this step in the database
   follows step 7
7. a linear malto-oligosaccharide + H2O => a linear malto-oligosaccharide + maltose (EC 3.2.1.2)
   no enzyme is linked to this step in the database
8. a glucan + maltotriose <=> a glucan + D-glucopyranose (EC 2.4.1.25)
   no enzyme is linked to this step in the database
9. an exposed unphosphorylated, unbranched malto-oligosaccharide tail on amylopectin + n H2O => amylopectin + maltose (EC 3.2.1.2)
   no enzyme is linked to this step in the database
   follows step 3, 4

Genes (2): HORVU.MOREX.r3.7HG0640580, HORVU.MOREX.r3.1HG0093880

Pathway name: starch degradation II

Identifier: PWY-6724
Synonyms: starch mobilization in chloroplast stroma; transitory starch degradation in chloroplast stroma; starch degradation in chloroplast stroma
Pathway class: Starch Degradation
Linked pathways: starch -> starch biosynthesis; D-GLUCOSE -> to cytosol -> sucrose biosynthesis I (from photosynthesis)
Evidence in the reference record: computational, experimental
References: PMID 12508068, 10907795, 15286293, 20443193, 11468361, 9750347, 9761796, 11359613, 12508060, 10652124, 20192737, 17631522, 20018599, 19141707

Summary (from the reference record of this pathway):
General Background Plants accumulate and mobilize starch in both photosynthetic tissue (leaves) and non-photosynthetic storage tissues (such as tuber and seed endosperm). In leaves, starch is synthesized during the light period and is degraded during the dark period. In storage tissues, starch is degraded during tuber sprouting and seed germinating. Except for seed endosperm where starch degradation occurs in an acellular tissue, starch degradation generally occurs in the plastids (chloroplast of leaves and amyloplast of tubers) where starch accumulates. Isoforms of the starch degradation enzymes are also found and in many cases abundant in extra-plastidic subcellular locations in leaves and tubers. Their physiological functions are not well understood [PMID 20192737]. About This Pathway In leaves, starch biosynthesis leads to the formation of granules in the chloroplast stroma during the light period and the granules are degraded during the dark period. The starch granules have very complex structures. Starch is composed of two different polyglucan chains, amylopectins and α-amyloses. The amylopectin chains form double helices that are tightly packed in layers of crystalline lamellae. Starch degradation must proceed from the outside of these granules and requires the disruption of the tight association between amylopectin chains [PMID 20192737]. Recent work has helped to reveal multiple enzymes that are involved in making the exterior polyglucan chains on the starch polymers more accessible to hydrolytic degradation. Notably, in Arabidopsis two enzymes, glucan, water dikinase (GWD) [PMID 16914145, 17666166] and phosphoglucan, water dikinase (PWD) [PMID 15686522, 15618411] sequentially catalyze the addition of phosphate to the C6 and then the C3 residues of glucosyl residues in the amylopectin chains to move them from an insoluble to a soluble state [PMID 19325165, 20192737]. The SEX4 glucan phosphatase can help to make these soluble chains better substrates for the hydrolytic activity of β-amylases by removing the phosphates residues [PMID 20192737]. β-amylases such as BAM3 remove maltose units from the α-1,4-linked unbranched chains of the amylopectin. Maltose is then transported out of the chloroplast for inclusion in various cytosolic sugar metabolism pathways. As BAM3 and other chloroplastic β-amylases release maltose from the exposed chains, they eventually encounter branch points introduced by α-1,6-linked glucosyl residues. Glucoses linked in this manner are not substrates for β-amylases so these enzymes cannot act on the exposed chains again until a debranching enzyme, such as isoamylase 3 (ISA3) removes the α-1,6 linkages. Chloroplastic β-amylases can then continue to release maltose units for export. Malto-oligosaccharide chains containing fewer than four glucosyl residues can be acted on by DPE1 or other chloroplastic disproportionating enzymes to release glucose. This glucose is also be transported to the cytosol for use in sugar metabolism [PMID 20192737]. Though it is not depicted in this pathway, Chloroplastic β-amylases enzymes also likey act on any α-1,4-linked-malto-oligosaccharide chains that are free in the stroma that contain at least four glucose residues [PMID 20192737]. In some species, including Chlamydomonas reinhardtii [PMID 17018036]and Oryza sativa (rice) [PMID 18621947], the malto-oligosaccharides may also be broken down to α-D-glucose 1-phosphate by malto-oligosaccharide phosphorylase enzymes (see reaction). Although a chloroplastic enzyme with this activity can be found in Arabidopsis (PHS1), there is no evidence that it actually participates in starch degradation in that species [PMID 15173560]. In general, the potential in planta role of these enzymes in starch degradation remains a matter of on-going debate and investigation [PMID 20192737].
